# Vesicle trafficking > post-Golgi trafficking > clathrin coated vesicle (CCV) machinery > AP-2 cargo adaptor complex > large subunit alpha (AP2A)

Organism: Triticum turgidum
Source: MapMan bin assignment (PLAZA 5.0)

Genes assigned to this bin (2):
- TRITD4Bv1G207350
- TRITD5Av1G258040

Identifier: 22.3.1.3.1
Parent bin: Vesicle trafficking > post-Golgi trafficking > clathrin coated vesicle (CCV) machinery > AP-2 cargo adaptor complex
